Sulfur metabolism - Idiomarina piscisalsi
KEGG pathway ipi00920
Organism: Idiomarina piscisalsi (Prokaryotes > Bacteria > other Gammaproteobacteria > Idiomarina)
Derived from the reference map by orthology, which does not show that the pathway is active here.
Class: Metabolism > Energy metabolism

[Cysteine biosynthesis, serine => cysteine (module M00021, complete in this genome)]
Step 1: L-Serine => O-Acetyl-L-serine. L-Serine + Acetyl-CoA <=> O-Acetyl-L-serine + CoA (R00586, EC 2.3.1.30). Catalysed by serine O-acetyltransferase: cysE (CEW91_12110).
Step 2: O-Acetyl-L-serine + Hydrogen sulfide => L-Cysteine. O-Acetyl-L-serine + Hydrogen sulfide <=> L-Cysteine + Acetate (R00897, EC 2.5.1.47). Catalysed by cysteine synthase: CEW91_02340.

[Dimethylsulfoniopropionate (DMSP) degradation, demethylation pathway, DMSP => methanethiol (module M00990, partly present)]
Step 1: S,S-Dimethyl-beta-propiothetin => 3-(Methylthio)propanoate. Reaction R10333. No gene is listed for this step.
Step 2: 3-(Methylthio)propanoate => 3-(Methylthio)propanoyl-CoA. ATP + 3-(Methylthio)propanoate + CoA <=> AMP + Diphosphate + 3-(Methylthio)propanoyl-CoA (R10820, EC 6.2.1.44). Catalysed by 3-(methylthio)propionyl---CoA ligase: CEW91_02375.
Step 3: 3-(Methylthio)propanoyl-CoA => 3-(Methylthio)acryloyl-CoA. 3-(Methylthio)propanoyl-CoA + Acceptor <=> 3-(Methylthio)acryloyl-CoA + Reduced acceptor (R11130, EC 1.3.99.41). Catalysed by 3-(methylsulfanyl)propanoyl-CoA dehydrogenase: CEW91_03210.
Step 4: 3-(Methylthio)acryloyl-CoA => Methanethiol + Acetaldehyde. Reaction R10936. No gene is listed for this step.

[Further reactions]
* 3'-Phosphoadenylyl sulfate => Adenylyl sulfate. 3'-Phosphoadenylyl sulfate + H2O <=> Adenylyl sulfate + Orthophosphate (R00508, EC 3.1.3.7). Catalysed by 3'(2'), 5'-bisphosphate nucleotidase: cysQ (CEW91_09805), cysQ (CEW91_11065).
* O-Succinyl-L-homoserine + Hydrogen sulfide => Succinate + L-Homocysteine. O-Succinyl-L-homoserine + Hydrogen sulfide <=> L-Homocysteine + Succinate (R01288, EC 2.5.1.48). Catalysed by cystathionine gamma-synthase: CEW91_09705.
* Thiosulfate => Sulfite. Thiosulfate + Cyanide ion <=> Sulfite + Thiocyanate (R01931, EC 2.8.1.1). Catalysed by thiosulfate sulfurtransferase: CEW91_11225.
* L-Homoserine => O-Succinyl-L-homoserine. Succinyl-CoA + L-Homoserine <=> CoA + O-Succinyl-L-homoserine (R01777, EC 2.3.1.46). Catalysed by homoserine O-acetyltransferase/O-succinyltransferase: CEW91_02370.

[Modules complete in this genome]
* Cysteine biosynthesis, serine => cysteine (M00021)
